Biotin biosynthesis in Flavobacterium rakeshii

Class: Cofactor biosynthesis. Proteins placed by automatic annotation (unreviewed entries).

Sub-pathway: 7,8-diaminononanoate from 8-amino-7-oxononanoate (SAM route)
Step 1 of 1: adenosylmethionine--8-amino-7-oxononanoate transaminase (EC 2.6.1.62). Genes: bioA (GN157_11375, A0A6N8HF20)
  (8S)-8-amino-7-oxononanoate + S-adenosyl-L-methionine = S-adenosyl-4-methylsulfanyl-2-oxobutanoate + (7R,8S)-7,8-diammoniononanoate [RHEA:16861]

Sub-pathway: biotin from 7,8-diaminononanoate
Step 1 of 2: dethiobiotin synthase (EC 6.3.3.3). Genes: bioD (GN157_11370, A0A6N8HF18)
  (7R,8S)-7,8-diammoniononanoate + CO2 + ATP = (4R,5S)-dethiobiotin + ADP + phosphate + 3 H(+) [RHEA:15805]
Step 2 of 2: biotin synthase (EC 2.8.1.6). Genes: bioB (GN157_14315, A0A6N8HGK6)
  (4R,5S)-dethiobiotin + (sulfur carrier)-SH + 2 reduced [2Fe-2S]-[ferredoxin] + 2 S-adenosyl-L-methionine = (sulfur carrier)-H + biotin + 2 5'-deoxyadenosine + 2 L-methionine + 2 oxidized [2Fe-2S]-[ferredoxin] [RHEA:22060]
